Drought escape (DE) via ABA-independent pathway

Organism: Digitaria exilis
Source: Plant Reactome R-DEX-9928946

Inferred computationally, by protein orthology, from the curated rice pathway; names of forms and residue numbers follow that pathway's proteins.

Parent pathway: Mild drought

Steps (the source gives no order; links and order are inferred where one step's product is used by another):

Reaction 1: Expression of ELF3 (ABA-independent)
Outputs: Homologues of ELF3
Compartment: nucleoplasm
Where:
  Homologues of ELF3 = any of Dexi5B01G0018100, Dexi5A01G0017730
Followed by: step 2

Reaction 2: Expression of PRR37 (ABA-independent)
Outputs: Dexi2B01G0036630
Compartment: nucleoplasm
Inhibited by: Homologues of ELF3 | Mild drought [cytosol]
Followed by: step 4, step 5

Reaction 3: Expression of OsGI (ABA-independent)
Outputs: Dexi5A01G0004010
Compartment: nucleoplasm
Positive regulators: Mild drought [cytosol]
Followed by: step 4, step 5

Reaction 4: Expression of Ehd1 (ABA-independent)
Outputs: Homologues of Ehd1
Compartment: nucleoplasm
Positive regulators: Dexi5A01G0004010
Inhibited by: Dexi2B01G0036630
Where:
  Homologues of Ehd1 = any of Dexi9B01G0020940, Dexi9A01G0021480
Followed by: step 7

Reaction 5: Expression of Hd1 (ABA-independent)
Outputs: Homologues of Hd1
Compartment: nucleoplasm
Positive regulators: Dexi2B01G0036630
Inhibited by: Dexi5A01G0004010
Where:
  Homologues of Hd1 = any of Dexi4B01G0011480, Dexi4A01G0011220
Followed by: step 7

Reaction 6: Expression of Ghd7 (ABA-independent)
Outputs: Dexi7B01G0000490
Compartment: nucleoplasm
Followed by: step 7

Reaction 7: Expression of florigens (ABA-independent)
Outputs: Homologues of Hd3a
Compartment: nucleoplasm
Positive regulators: Homologues of Ehd1
Inhibited by: Dexi7B01G0000490 | Homologues of Hd1
Where:
  Homologues of Hd3a = any of Dexi4B01G0004160, Dexi4A01G0004080, DexiUA01G0022590, Dexi4B01G0004170, Dexi4A01G0004090, Dexi4B01G0006810, DexiUA01G0004180, DexiUA01G0011220, Dexi4A01G0004110

Participating genes (18): Dexi2B01G0036630, Dexi4A01G0004080, Dexi4A01G0004090, Dexi4A01G0004110, Dexi4A01G0011220, Dexi4B01G0004160, Dexi4B01G0004170, Dexi4B01G0006810, Dexi4B01G0011480, Dexi5A01G0004010, Dexi5A01G0017730, Dexi5B01G0018100, Dexi7B01G0000490, Dexi9A01G0021480, Dexi9B01G0020940, DexiUA01G0004180, DexiUA01G0011220, DexiUA01G0022590